# Coenzyme metabolism > NAD/NADP biosynthesis > nicotinamide/nicotinate mononucleotide adenylyltransferase

Organism: Durio zibethinus
Source: MapMan bin assignment (PLAZA 5.0)

Genes assigned to this bin (2):
- Duzib213G0036
- Duzib268G0855

Identifier: 7.9.3
Parent bin: Coenzyme metabolism > NAD/NADP biosynthesis
